# Cellular respiration > oxidative phosphorylation > NADH dehydrogenase complex > module Q (electron output) > component NQO9/TYKY

Organism: Gossypium hirsutum
Source: MapMan bin assignment (PLAZA 5.0)

Genes assigned to this bin (6):
- Gohir.A03G194500
- Gohir.A12G028800
- Gohir.A13G034300
- Gohir.D02G215700
- Gohir.D12G028300
- Gohir.D13G032700

Identifier: 2.4.1.2.4
Parent bin: Cellular respiration > oxidative phosphorylation > NADH dehydrogenase complex > module Q (electron output)
